Organism: Mangrovibacterium marinum. Proteins placed by automatic annotation (unreviewed entries).

Member: fructose-bisphosphatase (EC 3.1.3.11). Genes: fbp (C8N47_12638, A0A2T5BXT7)
  beta-D-fructose 1,6-bisphosphate + H2O = beta-D-fructose 6-phosphate + phosphate [RHEA:11064]
Member: glucose-6-phosphate isomerase (EC 5.3.1.9). Genes: pgi (C8N47_12712, A0A2T5BXH4)
  alpha-D-glucose 6-phosphate = beta-D-fructose 6-phosphate [RHEA:11816]
Member: triose-phosphate isomerase (EC 5.3.1.1). Genes: tpiA (C8N47_10443, A0A2T5C3Y9)
  D-glyceraldehyde 3-phosphate = dihydroxyacetone phosphate [RHEA:18585]
Member: phosphoenolpyruvate carboxykinase (ATP) (EC 4.1.1.49). Genes: pckA (C8N47_1217, A0A2T5BY72)
  oxaloacetate + ATP = phosphoenolpyruvate + ADP + CO2 [RHEA:18617]

Pathway: gluconeogenesis (carbohydrate biosynthesis) in Mangrovibacterium marinum.
